Cyanoamino acid metabolism in Enterobacter quasiroggenkampii
Subsystem of 2497436.3 (emmamglass/ProbioticsAndWomensHealth), a genome-scale metabolic model of Enterobacter quasiroggenkampii. It holds 3 reactions and 8 genes.
The model file names no subsystems; reactions are grouped by the subsystem or pathway that their identifiers have in BiGG, VMH, KEGG or MetaCyc, so a group may be only a fragment of its pathway.
Identifiers like ern:BFV67_01410 are KEGG genes, often of other species, which seem to stand in for this genome's matching genes.

1. (5-Glutamyl)-peptide:amino-acid 5-glutamyltransferase (rxn02791_c), EC 2.3.2.2
   L-3-Cyanoalanine + L-Glutamate <-> gamma-Glutamyl-beta-cyanoalanine + H2O  (cytosol)
   Genes: ern:BFV67_01410 or bph:Bphy_4543 or lni:CWR52_07850

2. (R)-Prunasin beta-D-glucohydrolase (rxn15343_c), EC 3.2.1.118
   H2O + (R)-Prunasin <-> Mandelonitrile + ALPHA-D-GLUCOSE  (cytosol)
   Genes: enc:ECL_02390 or mfol:DXT68_14260 or lni:CWR52_20085 or noa:BKM31_32915 or now:GBF35_11770

3. amygdalin beta-glucosidase (rxn15387_c), EC 3.2.1.117
   (R)-Prunasin + ALPHA-D-GLUCOSE <-> (R)-Amygdalin + H2O  (cytosol)
   Genes: enc:ECL_02390 or mfol:DXT68_14260 or lni:CWR52_20085 or noa:BKM31_32915 or now:GBF35_11770